AGORA2 Yersinia kristensenii Y231: Propanoate metabolism
Organism: Yersinia kristensenii Y231
6 reactions and 12 genes.

1. S Propane 1 2 diol dehydratase (12PPDSDH), EC 4.2.1.28
   (S)-propane-1,2-diol => H2O + Propanal  (cytosol)
   Genes: Yersinia_kristensenii_Y231__.RAST.CDS.992 or Yersinia_kristensenii_Y231__.RAST.CDS.994 or Yersinia_kristensenii_Y231__.RAST.CDS.993
   MetaNetX MNXR7633

2. Acetoacetyl Coenzyme A:Acetate Coa-Transferase (AACOAT), EC 6.2.1.16
   Acetoacetate + ATP + CoA => Acetoacetyl-CoA + AMP + Diphosphate  (cytosol)
   Genes: unknown gene and (Yersinia_kristensenii_Y231__.RAST.CDS.1859 or Yersinia_kristensenii_Y231__.RAST.CDS.642)
   Rhea 16120; KEGG R01357; MetaNetX MNXR95136

3. 2-Oxobutanoate formate lyase (OBTFL), EC 2.3.1.54
   2-Oxobutanoate + CoA => Formate + Propanoyl-CoA  (cytosol)
   Genes: Yersinia_kristensenii_Y231__.RAST.CDS.1571 or Yersinia_kristensenii_Y231__.RAST.CDS.4206 or Yersinia_kristensenii_Y231__.RAST.CDS.1870
   MetaNetX MNXR3938

4. Phosphate acetyltransferase (PTA2), EC 2.3.1.8
   phosphate + Propanoyl-CoA => CoA + Propanoyl phosphate  (cytosol)
   Genes: Yersinia_kristensenii_Y231__.RAST.CDS.4020
   MetaNetX MNXR4501

5. Propionate kinase (PPAKr), EC 2.7.2.1
   ADP + Propanoyl phosphate <=> ATP + Propionate  (cytosol)
   Genes: Yersinia_kristensenii_Y231__.RAST.CDS.4021 or Yersinia_kristensenii_Y231__.RAST.CDS.1009
   MetaNetX MNXR4375

6. Acetate Coenzyme A Ligase (ADP-Forming) (ACCOAL), EC 6.2.1.13
   ATP + CoA + Propionate => ADP + phosphate + Propanoyl-CoA  (cytosol)
   Genes: Yersinia_kristensenii_Y231__.RAST.CDS.2276 and unknown gene
   MetaNetX MNXR95221

Genes: Yersinia_kristensenii_Y231__.RAST.CDS.992, Yersinia_kristensenii_Y231__.RAST.CDS.994, Yersinia_kristensenii_Y231__.RAST.CDS.993, Yersinia_kristensenii_Y231__.RAST.CDS.1859, Yersinia_kristensenii_Y231__.RAST.CDS.642, Yersinia_kristensenii_Y231__.RAST.CDS.2276, Yersinia_kristensenii_Y231__.RAST.CDS.1571, Yersinia_kristensenii_Y231__.RAST.CDS.4206, Yersinia_kristensenii_Y231__.RAST.CDS.1870, Yersinia_kristensenii_Y231__.RAST.CDS.4021, Yersinia_kristensenii_Y231__.RAST.CDS.1009, Yersinia_kristensenii_Y231__.RAST.CDS.4020